Ubiquinone and other terpenoid-quinone biosynthesis in Veillonella rogosae (metagenomic species pangenome msp_1219)
Subsystem of Gut microbiome atlas model msp_1219, a genome-scale metabolic model of Veillonella rogosae (metagenomic species pangenome msp_1219). It holds 12 reactions.
The model file names no subsystems; reactions are grouped by the subsystem or pathway that their identifiers have in BiGG, VMH, KEGG or MetaCyc, so a group may be only a fragment of its pathway.

reaction | equation | compartment | EC | gene rule | PMID
rxn00527: L-Tyrosine:2-oxoglutarate aminotransferase | 2-Oxoglutarate + L-Tyrosine <=> L-Glutamate + p-hydroxyphenylpyruvate | cytosol | 2.6.1.1, 2.6.1.1, 2.6.1.9, 2.6.1.5, 2.6.1.57, 2.6.1.9 | - | -
rxn01258: Chorismate hydroxymutase | Chorismate <=> Isochorismate | cytosol | 5.4.4.2, 5.4.99.6 | - | -
rxn11702: 2-succinyl-5-enolpyruvyl-6-hydroxy-3-cyclohexene-1-carboxylate | 2-Oxoglutarate + H+ + Isochorismate => CO2 + 2-Succinyl-5-enolpyruvyl-6-hydroxy-3-cyclohexene-1-carboxylate | cytosol | 2.2.1.9 | - | -
rxn11703: 2-succinyl-6-hydroxy-2,4-cyclohexadiene-1-carboxylate synthase | 2-Succinyl-5-enolpyruvyl-6-hydroxy-3-cyclohexene-1-carboxylate => Pyruvate + SHCHC | cytosol | 4.2.99.20 | - | -
rxn02832: O-succinylbenzoate-CoA synthase | SHCHC => H2O + Succinylbenzoate | cytosol | 4.2.1.-, 4.2.1.113 | - | -
rxn02831: O-Succinylbenzoate:CoA ligase (AMP-forming) | ATP + CoA + H+ + Succinylbenzoate => PPi + AMP + Succinylbenzoyl-CoA | cytosol | 6.2.1.26 | - | -
rxn05024 | H+ + Succinylbenzoyl-CoA => H2O + 1,4-Dihydroxy-2-naphthoyl-CoA | cytosol | 4.1.3.36 | - | -
rxn05023 | H2O + 1,4-Dihydroxy-2-naphthoyl-CoA => CoA + H+ + 1-4-Dihydroxy-2-naphthoate | cytosol | 3.1.2.- | - | -
rxn04673 | 1-4-Dihydroxy-2-naphthoate + Phytyl diphosphate => CO2 + PPi + H+ + Demethylphylloquinone | cytosol | 2.5.1.- | - | -
rxn04674 | S-Adenosyl-L-methionine + Demethylphylloquinone => S-Adenosyl-homocysteine + H+ + Vitamin K1 | cytosol | 2.1.1.- | - | -
rxn03397 | S-Adenosyl-L-methionine + 2-Octaprenyl-6-methoxy-1,4-benzoquinone => S-Adenosyl-homocysteine + H+ + 2-Octaprenyl-3-methyl-6-methoxy-1,4-benzoquinone | cytosol | 2.1.1.- | - | -
rxn06831: s-adenosylmethione:2-demethylmenaquinol methyltransferase | S-Adenosyl-L-methionine + H+ + 2dmmq7 => S-Adenosyl-homocysteine + mql7 | cytosol | 2.1.1.- | - | -